AGORA2 Aeromonas hydrophila AH10: Transport, periplasmatic (part 1 of 2)
Organism: Aeromonas hydrophila AH10
307 reactions.

1. 1,5-Diaminopentane diffusion extracellular to periplasm
   1,5-Diaminopentane [extracellular space] ⇌ 1,5-Diaminopentane [periplasm]

2. Lysine/Cadaverine antiporter, periplasmatic
   1,5-Diaminopentane [cytosol] + H+ [periplasm] + L-lysine [periplasm] ⇌ 1,5-Diaminopentane [periplasm] + H+ [cytosol] + L-lysine [cytosol]

3. L-lysine transport out via proton antiport reversible, periplasmatic
   H+ [periplasm] + L-lysine [cytosol] ⇌ H+ [cytosol] + L-lysine [periplasm]

4. L-lysine diffusion extracellular to periplasm
   L-lysine [extracellular space] ⇌ L-lysine [periplasm]

5. meso-2,6-Diaminoheptanedioate diffusion extracellular to periplasm
   meso-2,6-Diaminoheptanedioate [extracellular space] ⇌ meso-2,6-Diaminoheptanedioate [periplasm]

6. meso-2,6-Diaminoheptanedioate transport via proton symport, reversible, periplasmatic
   meso-2,6-Diaminoheptanedioate [periplasm] + H+ [periplasm] ⇌ meso-2,6-Diaminoheptanedioate [cytosol] + H+ [cytosol]

7. 2-Hydroxyphenylacetate diffusion extracellular to periplasm
   2-Hydroxyphenylacetate [extracellular space] ⇌ 2-Hydroxyphenylacetate [periplasm]

8. 2-Hydroxyphenylacetate transport in via proton symport reversible, periplasmatic
   2-Hydroxyphenylacetate [periplasm] + H+ [periplasm] ⇌ 2-Hydroxyphenylacetate [cytosol] + H+ [cytosol]

9. acetaldehyde diffusion extracellular to periplasm
   Acetaldehyde [extracellular space] ⇌ Acetaldehyde [periplasm]

10. Acetaldehyde Reversible Transport, periplasmatic
   Acetaldehyde [periplasm] ⇌ Acetaldehyde [cytosol]

11. N-acetyl-D-glucosamine diffusion extracellular to periplasm
   N-acetyl-D-glucosamine [extracellular space] ⇌ N-acetyl-D-glucosamine [periplasm]

12. N-Acetyl-D-glucosamine transport via PEP:Pyr PTS, periplasmatic
   N-acetyl-D-glucosamine [periplasm] + Phosphoenolpyruvate [cytosol] → N-acetyl-D-glucosamine 6-phosphate(2-) [cytosol] + Pyruvate [cytosol]

13. (R)-Acetoin diffusion extracellular to periplasm
   (R)-Acetoin [extracellular space] ⇌ (R)-Acetoin [periplasm]

14. R acetoin diffusion, periplasmatic
   (R)-Acetoin [periplasm] ⇌ (R)-Acetoin [cytosol]

15. acetate diffusion extracellular to periplasm
   Acetate [extracellular space] ⇌ Acetate [periplasm]

16. acetate transporter, periplasmatic
   Acetate [periplasm] ⇌ Acetate [cytosol]

17. Adenine diffusion extracellular to periplasm
   Adenine [extracellular space] ⇌ Adenine [periplasm]

18. Adenosine diffusion extracellular to periplasm
   Adenosine [extracellular space] ⇌ Adenosine [periplasm]

19. Adenosine Transport Cnt3, periplasmatic
   Adenosine [periplasm] + H+ [periplasm] ⇌ Adenosine [cytosol] + H+ [cytosol]

20. Adenosylcobalamin diffusion extracellular to periplasm
   Adenosylcobalamin [extracellular space] ⇌ Adenosylcobalamin [periplasm]

21. Adenosylcobalamin transport via ABC system, periplasmatic
   Adenosylcobalamin [periplasm] + ATP [cytosol] + H2O [cytosol] → Adenosylcobalamin [cytosol] + ADP [cytosol] + H+ [cytosol] + phosphate [cytosol]

22. L-alanyl-L-aspartate diffusion extracellular to periplasm
   L-alanyl-L-aspartate [extracellular space] ⇌ L-alanyl-L-aspartate [periplasm]

23. L-alanyl-L-aspartate transport via ABC system, periplasmatic
   L-alanyl-L-aspartate [periplasm] + ATP [cytosol] + H2O [cytosol] → ADP [cytosol] + L-alanyl-L-aspartate [cytosol] + H+ [cytosol] + phosphate [cytosol]

24. L-alanyl-L-glutamine diffusion extracellular to periplasm
   L-alanyl-L-glutamine [extracellular space] ⇌ L-alanyl-L-glutamine [periplasm]

25. L-alanyl-L-glutamine transport via ABC system, periplasmatic
   L-alanyl-L-glutamine [periplasm] + ATP [cytosol] + H2O [cytosol] → ADP [cytosol] + L-alanyl-L-glutamine [cytosol] + H+ [cytosol] + phosphate [cytosol]

26. L-alanyl-L-glutamate diffusion extracellular to periplasm
   L-alanyl-L-glutamate [extracellular space] ⇌ L-alanyl-L-glutamate [periplasm]

27. L-alanyl-L-glutamate transport via ABC system, periplasmatic
   L-alanyl-L-glutamate [periplasm] + ATP [cytosol] + H2O [cytosol] → ADP [cytosol] + L-alanyl-L-glutamate [cytosol] + H+ [cytosol] + phosphate [cytosol]

28. L-alanylglycine diffusion extracellular to periplasm
   L-alanylglycine [extracellular space] ⇌ L-alanylglycine [periplasm]

29. L-alanylglycine transport via ABC system, periplasmatic
   L-alanylglycine [periplasm] + ATP [cytosol] + H2O [cytosol] → ADP [cytosol] + L-alanylglycine [cytosol] + H+ [cytosol] + phosphate [cytosol]

30. L-alanyl-L-histidine diffusion extracellular to periplasm
   L-alanyl-L-histidine [extracellular space] ⇌ L-alanyl-L-histidine [periplasm]

31. L-alanyl-L-histidine transport via ABC system, periplasmatic
   L-alanyl-L-histidine [periplasm] + ATP [cytosol] + H2O [cytosol] → ADP [cytosol] + L-alanyl-L-histidine [cytosol] + H+ [cytosol] + phosphate [cytosol]

32. L-alanyl-L-leucine diffusion extracellular to periplasm
   L-alanyl-L-leucine [extracellular space] ⇌ L-alanyl-L-leucine [periplasm]

33. L-alanyl-L-leucine transport via ABC system, periplasmatic
   L-alanyl-L-leucine [periplasm] + ATP [cytosol] + H2O [cytosol] → ADP [cytosol] + L-alanyl-L-leucine [cytosol] + H+ [cytosol] + phosphate [cytosol]

34. L-alanyl-L-threonine diffusion extracellular to periplasm
   L-alanyl-L-threonine [extracellular space] ⇌ L-alanyl-L-threonine [periplasm]

35. L-alanyl-L-threonine transport via ABC system, periplasmatic
   L-alanyl-L-threonine [periplasm] + ATP [cytosol] + H2O [cytosol] → ADP [cytosol] + L-alanyl-L-threonine [cytosol] + H+ [cytosol] + phosphate [cytosol]

36. L-alanine diffusion extracellular to periplasm
   L-alanine [extracellular space] ⇌ L-alanine [periplasm]

37. L-Alanine Reversible Transport via Proton Symport, periplasmatic
   L-alanine [periplasm] + H+ [periplasm] ⇌ L-alanine [cytosol] + H+ [cytosol]

38. Alanine-Sodium symporter, periplasmatic
   L-alanine [periplasm] + Sodium [periplasm] ⇌ L-alanine [cytosol] + Sodium [cytosol]

39. Allantoin diffusion extracellular to periplasm
   Allantoin [extracellular space] ⇌ Allantoin [periplasm]

40. Allatoin transport in via proton symport, periplasmatic
   Allantoin [periplasm] + H+ [periplasm] ⇌ Allantoin [cytosol] + H+ [cytosol]

41. L-arabinose diffusion extracellular to periplasm
   L-arabinose [extracellular space] ⇌ L-arabinose [periplasm]

42. L-arabinose transport via ABC system, periplasmatic, EC 3.6.3.17
   L-arabinose [periplasm] + ATP [cytosol] + H2O [cytosol] → ADP [cytosol] + L-arabinose [cytosol] + H+ [cytosol] + phosphate [cytosol]

43. Arbutin diffusion extracellular to periplasm
   Arbutin [extracellular space] ⇌ Arbutin [periplasm]

44. arbutin transport via PEP:Pyr PTS, periplasmatic
   Arbutin [periplasm] + Phosphoenolpyruvate [cytosol] → Arbutin 6-phosphate [cytosol] + Pyruvate [cytosol]

45. L-arginine diffusion extracellular to periplasm
   L-arginine [extracellular space] ⇌ L-arginine [periplasm]

46. L-arginine transport via ABC system, periplasmatic, EC 3.6.3.21
   L-arginine [periplasm] + ATP [cytosol] + H2O [cytosol] → ADP [cytosol] + L-arginine [cytosol] + H+ [cytosol] + phosphate [cytosol]

47. Y+Lat2 Utilized Transport, periplasmatic
   L-arginine [periplasm] + Ornithine [cytosol] ⇌ L-arginine [cytosol] + Ornithine [periplasm]

48. Ornithine diffusion extracellular to periplasm
   Ornithine [extracellular space] ⇌ Ornithine [periplasm]

49. Arsenobetaine diffusion extracellular to periplasm
   Arsenobetaine [extracellular space] ⇌ Arsenobetaine [periplasm]

50. arsenobetaine transport in via proton symport, periplasmatic
   Arsenobetaine [periplasm] + H+ [periplasm] ⇌ Arsenobetaine [cytosol] + H+ [cytosol]

51. L-asparagine diffusion extracellular to periplasm
   L-asparagine [extracellular space] ⇌ L-asparagine [periplasm]

52. L-asparagine reversible transport via proton symport, periplasmatic
   L-asparagine [periplasm] + H+ [periplasm] ⇌ L-asparagine [cytosol] + H+ [cytosol]

53. L-aspartate diffusion extracellular to periplasm
   L-aspartate [extracellular space] ⇌ L-aspartate [periplasm]

54. Aspartate transport via proton symport (2 H), periplasmatic
   L-aspartate [periplasm] + 2 H+ [periplasm] ⇌ L-aspartate [cytosol] + 2 H+ [cytosol]

55. L-asparate transport via proton symport (3 H), periplasmatic
   L-aspartate [periplasm] + 3 H+ [periplasm] → L-aspartate [cytosol] + 3 H+ [cytosol]

56. calcium(2+) diffusion extracellular to periplasm, EC 3.6.3.8
   calcium(2+) [extracellular space] ⇌ calcium(2+) [periplasm]

57. Calcium transport via proton antiport, irreversible, periplasmatic
   calcium(2+) [periplasm] + H+ [cytosol] → calcium(2+) [cytosol] + H+ [periplasm]

58. Cob(I)alamin diffusion extracellular to periplasm
   Cob(I)alamin [extracellular space] ⇌ Cob(I)alamin [periplasm]

59. Cob(1)alamin transport via ABC system, periplasmatic, EC 3.6.3.33
   ATP [cytosol] + Cob(I)alamin [periplasm] + H2O [cytosol] → ADP [cytosol] + Cob(I)alamin [cytosol] + H+ [cytosol] + phosphate [cytosol]

60. Cob(II)alamin diffusion extracellular to periplasm
   Cob(II)alamin [extracellular space] ⇌ Cob(II)alamin [periplasm]

61. Cob(II)alamin transport via ABC system, periplasmatic
   ATP [cytosol] + Cob(II)alamin [periplasm] + H2O [cytosol] → ADP [cytosol] + Cob(II)alamin [cytosol] + H+ [cytosol] + phosphate [cytosol]

62. cadmium transport out via ABC system, periplasmatic
   ATP [cytosol] + Cadmium [cytosol] + H2O [cytosol] → ADP [cytosol] + Cadmium [periplasm] + H+ [cytosol] + phosphate [cytosol]

63. cadmium transport out via antiport, reversible, periplasmatic
   Cadmium [cytosol] + H+ [periplasm] + potassium [periplasm] ⇌ Cadmium [periplasm] + H+ [cytosol] + potassium [cytosol]

64. Cadmium diffusion extracellular to periplasm
   Cadmium [extracellular space] ⇌ Cadmium [periplasm]

65. potassium transport via uniport reversible (facilitated diffusion), periplasmatic
   potassium [periplasm] ⇌ potassium [cytosol]

66. potassium proton antiporter irreversible, periplasmatic
   H+ [periplasm] + potassium [cytosol] → H+ [cytosol] + potassium [periplasm]

67. potassium diffusion extracellular to periplasm
   potassium [extracellular space] ⇌ potassium [periplasm]

68. ZN2t4, periplasmatic
   H+ [periplasm] + potassium [periplasm] + Zinc [cytosol] ⇌ H+ [cytosol] + potassium [cytosol] + Zinc [periplasm]

69. Zinc diffusion extracellular to periplasm
   Zinc [extracellular space] ⇌ Zinc [periplasm]

70. zinc transport via ABC system, periplasmatic, EC 3.6.3.5
   ATP [cytosol] + H2O [cytosol] + Zinc [periplasm] → ADP [cytosol] + H+ [cytosol] + phosphate [cytosol] + Zinc [cytosol]

71. L-cysteinylglycine diffusion extracellular to periplasm
   L-cysteinylglycine [extracellular space] ⇌ L-cysteinylglycine [periplasm]

72. L-cysteinylglycine transport via ABC system, periplasmatic
   ATP [cytosol] + L-cysteinylglycine [periplasm] + H2O [cytosol] → ADP [cytosol] + L-cysteinylglycine [cytosol] + H+ [cytosol] + phosphate [cytosol]

73. Choline diffusion extracellular to periplasm
   Choline [extracellular space] ⇌ Choline [periplasm]

74. choline transport via proton symport, reversible, periplasmatic
   Choline [periplasm] + H+ [periplasm] ⇌ Choline [cytosol] + H+ [cytosol]

75. Citrate diffusion extracellular to periplasm
   Citrate [extracellular space] ⇌ Citrate [periplasm]

76. iron (III) dicitrate transport via ABC system, periplasmatic
   ATP [cytosol] + 2 Citrate [periplasm] + Fe3+ [periplasm] + H2O [cytosol] → ADP [cytosol] + 2 Citrate [cytosol] + Fe3+ [cytosol] + H+ [cytosol] + phosphate [cytosol]

77. Chloride diffusion extracellular to periplasm
   Chloride [extracellular space] ⇌ Chloride [periplasm]

78. Major Facilitator(MFS) TCDB:2.A.1.14.6, periplasmatic
   Chloride [periplasm] ⇌ Chloride [cytosol]

79. carbon dioxide diffusion extracellular to periplasm
   CO2 [extracellular space] ⇌ CO2 [periplasm]

80. CO2 Transporter via Diffusion, periplasmatic
   CO2 [periplasm] ⇌ CO2 [cytosol]

81. Co2+ diffusion extracellular to periplasm
   Co2+ [extracellular space] ⇌ Co2+ [periplasm]

82. cobalt transport in/out via permease (no H+), periplasmatic
   Co2+ [cytosol] ⇌ Co2+ [periplasm]

83. cytosine diffusion extracellular to periplasm
   cytosine [extracellular space] ⇌ cytosine [periplasm]

84. cytosine transport in via proton symport, periplasmatic
   cytosine [periplasm] + H+ [periplasm] → cytosine [cytosol] + H+ [cytosol]

85. Cu2+ diffusion extracellular to periplasm
   Cu2+ [extracellular space] ⇌ Cu2+ [periplasm]

86. Copper transport via ABC system, periplasmatic
   ATP [cytosol] + Cu2+ [periplasm] + H2O [cytosol] → ADP [cytosol] + Cu2+ [cytosol] + H+ [cytosol] + phosphate [cytosol]

87. Copper export via ATPase, periplasmatic
   ATP [cytosol] + Cu2+ [cytosol] + H2O [cytosol] → ADP [cytosol] + Cu2+ [periplasm] + H+ [cytosol] + phosphate [cytosol]

88. Cytidine diffusion extracellular to periplasm
   Cytidine [extracellular space] ⇌ Cytidine [periplasm]

89. Cytidine Transport in via Proton Symport, Reversible, periplasmatic
   Cytidine [periplasm] + H+ [periplasm] ⇌ Cytidine [cytosol] + H+ [cytosol]

90. 2-deoxyadenosine diffusion extracellular to periplasm
   2-deoxyadenosine [extracellular space] ⇌ 2-deoxyadenosine [periplasm]

91. deoxyadenosine transport in via proton symport reversible, periplasmatic
   2-deoxyadenosine [periplasm] + H+ [periplasm] ⇌ 2-deoxyadenosine [cytosol] + H+ [cytosol]

92. Deoxycytidine diffusion extracellular to periplasm
   Deoxycytidine [extracellular space] ⇌ Deoxycytidine [periplasm]

93. deoxycytidine transport in via proton symport reversible, periplasmatic
   Deoxycytidine [periplasm] + H+ [periplasm] ⇌ Deoxycytidine [cytosol] + H+ [cytosol]

94. Deoxyguanosine diffusion extracellular to periplasm
   Deoxyguanosine [extracellular space] ⇌ Deoxyguanosine [periplasm]

95. deoxyguanosine transport in via proton symport, periplasmatic
   Deoxyguanosine [periplasm] + H+ [periplasm] → Deoxyguanosine [cytosol] + H+ [cytosol]

96. Deoxyinosine diffusion extracellular to periplasm
   Deoxyinosine [extracellular space] ⇌ Deoxyinosine [periplasm]

97. deoxyinosine transport in via proton symport, periplasmatic
   Deoxyinosine [periplasm] + H+ [periplasm] → Deoxyinosine [cytosol] + H+ [cytosol]

98. 2-deoxy-D-ribose diffusion extracellular to periplasm
   2-deoxy-D-ribose [extracellular space] ⇌ 2-deoxy-D-ribose [periplasm]

99. Deoxyribose transport via ABC system, periplasmatic
   ATP [cytosol] + 2-deoxy-D-ribose [periplasm] + H2O [cytosol] → ADP [cytosol] + 2-deoxy-D-ribose [cytosol] + H+ [cytosol] + phosphate [cytosol]

100. Deoxyuridine diffusion extracellular to periplasm
   Deoxyuridine [extracellular space] ⇌ Deoxyuridine [periplasm]

101. deoxyuridine transport in via proton symport, periplasmatic
   Deoxyuridine [periplasm] + H+ [periplasm] → Deoxyuridine [cytosol] + H+ [cytosol]

102. ethanol diffusion extracellular to periplasm
   Ethanol [extracellular space] ⇌ Ethanol [periplasm]

103. ethanol reversible transport via proton symport, periplasmatic
   Ethanol [periplasm] + H+ [periplasm] ⇌ Ethanol [cytosol] + H+ [cytosol]

104. Fe2+ diffusion extracellular to periplasm
   Fe2+ [extracellular space] ⇌ Fe2+ [periplasm]

105. iron (II) transport via ABC system, periplasmatic
   ATP [cytosol] + Fe2+ [periplasm] + H2O [cytosol] → ADP [cytosol] + Fe2+ [cytosol] + H+ [cytosol] + phosphate [cytosol]

106. Fe3+ diffusion extracellular to periplasm
   Fe3+ [extracellular space] ⇌ Fe3+ [periplasm]

107. iron (III) transport via ABC system, periplasmatic, EC 3.6.3.30
   ATP [cytosol] + Fe3+ [periplasm] + H2O [cytosol] → ADP [cytosol] + Fe3+ [cytosol] + H+ [cytosol] + phosphate [cytosol]

108. Ferrichrome diffusion extracellular to periplasm
   Ferrichrome [extracellular space] ⇌ Ferrichrome [periplasm]

109. Ferrichrome transport via ABC module, periplasmatic, EC 3.6.3.34
   ATP [cytosol] + Ferrichrome [periplasm] + H2O [cytosol] → ADP [cytosol] + Ferrichrome [cytosol] + H+ [cytosol] + phosphate [cytosol]

110. Formate diffusion extracellular to periplasm
   Formate [extracellular space] ⇌ Formate [periplasm]

111. formate transport in via proton symport, periplasmatic
   Formate [periplasm] + H+ [periplasm] ⇌ Formate [cytosol] + H+ [cytosol]

112. D-Fructose diffusion extracellular to periplasm
   D-Fructose [extracellular space] ⇌ D-Fructose [periplasm]

113. D-fructose transport via PEP:Pyr PTS, periplasmatic
   D-Fructose [periplasm] + Phosphoenolpyruvate [cytosol] → D-Fructose 1-phosphate [cytosol] + Pyruvate [cytosol]

114. L-Fucose 1-phosphate diffusion extracellular to periplasm
   L-Fucose 1-phosphate [extracellular space] ⇌ L-Fucose 1-phosphate [periplasm]

115. Fucose 1-phosphate transport via phosphate antiport, periplasmatic
   L-Fucose 1-phosphate [periplasm] + 2 phosphate [cytosol] ⇌ L-Fucose 1-phosphate [cytosol] + 2 phosphate [periplasm]

116. Fumarate diffusion extracellular to periplasm
   Fumarate [extracellular space] ⇌ Fumarate [periplasm]

117. Fumarate transport via proton symport (2 H), periplasmatic
   Fumarate [periplasm] + 2 H+ [periplasm] → Fumarate [cytosol] + 2 H+ [cytosol]

118. Fumarate transport via diffusion, periplasmatic
   Fumarate [cytosol] ⇌ Fumarate [periplasm]

119. D-Glucose 6-phosphate diffusion extracellular to periplasm
   D-Glucose 6-phosphate [extracellular space] ⇌ D-Glucose 6-phosphate [periplasm]

120. Glucose-6-phosphate transport via phosphate antiport, periplasmatic
   D-Glucose 6-phosphate [periplasm] + 2 phosphate [cytosol] → D-Glucose 6-phosphate [cytosol] + 2 phosphate [periplasm]

121. galactitol diffusion extracellular to periplasm
   galactitol [extracellular space] ⇌ galactitol [periplasm]

122. Galactitol transport via PEP:Pyr PTS, periplasmatic
   galactitol [periplasm] + Phosphoenolpyruvate [cytosol] → Galactitol 1-phosphate [cytosol] + Pyruvate [cytosol]

123. D-Galactose diffusion extracellular to periplasm
   D-Galactose [extracellular space] ⇌ D-Galactose [periplasm]

124. D-galactose transport via ABC system, periplasmatic, EC 3.6.3.17
   ATP [cytosol] + D-Galactose [periplasm] + H2O [cytosol] → ADP [cytosol] + D-Galactose [cytosol] + H+ [cytosol] + phosphate [cytosol]

125. D-Glucosamine diffusion extracellular to periplasm
   D-Glucosamine [extracellular space] ⇌ D-Glucosamine [periplasm]

126. D-glucosamine transport via PEP:Pyr PTS, periplasmatic
   D-Glucosamine [periplasm] + Phosphoenolpyruvate [cytosol] → D-Glucosamine 6-phosphate [cytosol] + Pyruvate [cytosol]

127. glycolaldehyde diffusion extracellular to periplasm
   glycolaldehyde [extracellular space] ⇌ glycolaldehyde [periplasm]

128. Glycoaldehydye reversible transport, periplasmatic
   glycolaldehyde [periplasm] ⇌ glycolaldehyde [cytosol]

129. D-glucose diffusion extracellular to periplasm
   D-glucose [extracellular space] ⇌ D-glucose [periplasm]

130. D-glucose transport via ABC system, periplasmatic, EC 3.6.3.17
   ATP [cytosol] + D-glucose [periplasm] + H2O [cytosol] → ADP [cytosol] + D-glucose [cytosol] + H+ [cytosol] + phosphate [cytosol]

131. D-glucose transport via PEP:Pyr PTS, periplasmatic
   D-glucose [periplasm] + Phosphoenolpyruvate [cytosol] → D-Glucose 6-phosphate [cytosol] + Pyruvate [cytosol]

132. L-glutamine diffusion extracellular to periplasm
   L-glutamine [extracellular space] ⇌ L-glutamine [periplasm]

133. L-glutamine transport via ABC system, periplasmatic, EC 3.6.3.21
   ATP [cytosol] + L-glutamine [periplasm] + H2O [cytosol] → ADP [cytosol] + L-glutamine [cytosol] + H+ [cytosol] + phosphate [cytosol]

134. L-glutamate diffusion extracellular to periplasm
   L-glutamate [extracellular space] ⇌ L-glutamate [periplasm]

135. L-glutamate transport via proton symport, reversible, periplasmatic
   L-glutamate [periplasm] + H+ [periplasm] ⇌ L-glutamate [cytosol] + H+ [cytosol]

136. Na+/glutamate symport (reversible), periplasmatic
   L-glutamate [periplasm] + Sodium [periplasm] ⇌ L-glutamate [cytosol] + Sodium [cytosol]

137. Glycyl-L-asparagine diffusion extracellular to periplasm
   Glycyl-L-asparagine [extracellular space] ⇌ Glycyl-L-asparagine [periplasm]

138. Glycyl-L-asparagine transport via ABC system, periplasmatic
   ATP [cytosol] + Glycyl-L-asparagine [periplasm] + H2O [cytosol] → ADP [cytosol] + Glycyl-L-asparagine [cytosol] + H+ [cytosol] + phosphate [cytosol]

139. Glycyl-L-aspartate diffusion extracellular to periplasm
   Glycyl-L-aspartate [extracellular space] ⇌ Glycyl-L-aspartate [periplasm]

140. Glycyl-L-aspartate transport via ABC system, periplasmatic
   ATP [cytosol] + Glycyl-L-aspartate [periplasm] + H2O [cytosol] → ADP [cytosol] + Glycyl-L-aspartate [cytosol] + H+ [cytosol] + phosphate [cytosol]

141. glycine betaine diffusion extracellular to periplasm
   glycine betaine [extracellular space] ⇌ glycine betaine [periplasm]

142. Glycine betaine transport via ABC system, periplasmatic
   ATP [cytosol] + glycine betaine [periplasm] + H2O [cytosol] → ADP [cytosol] + glycine betaine [cytosol] + H+ [cytosol] + phosphate [cytosol]

143. Glycine betaine transport via proton symport, reversible, periplasmatic
   glycine betaine [periplasm] + H+ [periplasm] ⇌ glycine betaine [cytosol] + H+ [cytosol]

144. Glycerol 3-phosphate diffusion extracellular to periplasm
   Glycerol 3-phosphate [extracellular space] ⇌ Glycerol 3-phosphate [periplasm]

145. glycerol-3-phosphate transport in via proton symport irreversible, periplasmatic
   Glycerol 3-phosphate [periplasm] + H+ [periplasm] → Glycerol 3-phosphate [cytosol] + H+ [cytosol]

146. Gly-Cys diffusion extracellular to periplasm
   Gly-Cys [extracellular space] ⇌ Gly-Cys [periplasm]

147. Gly-Cys ABC transporter, periplasmatic
   ATP [cytosol] + Gly-Cys [periplasm] + H2O [cytosol] → ADP [cytosol] + Gly-Cys [cytosol] + H+ [cytosol] + phosphate [cytosol]

148. Glycerol diffusion extracellular to periplasm
   Glycerol [extracellular space] ⇌ Glycerol [periplasm]

149. Glycerol Transport via Channel, periplasmatic
   Glycerol [cytosol] ⇌ Glycerol [periplasm]

150. Glycyl-L-glutamine diffusion extracellular to periplasm
   Glycyl-L-glutamine [extracellular space] ⇌ Glycyl-L-glutamine [periplasm]

151. Glycyl-L-glutamine transport via ABC system, periplasmatic
   ATP [cytosol] + Glycyl-L-glutamine [periplasm] + H2O [cytosol] → ADP [cytosol] + Glycyl-L-glutamine [cytosol] + H+ [cytosol] + phosphate [cytosol]

152. Glycyl-L-glutamate diffusion extracellular to periplasm
   Glycyl-L-glutamate [extracellular space] ⇌ Glycyl-L-glutamate [periplasm]